A KEGG organism pathway
Organism: Caldalkalibacillus thermarum (Prokaryotes > Bacteria > Bacilli > Caldalkalibacillus)
The steps and any description are KEGG's general ones. This genome's genes are matched to them by orthology.
Only part of this genome's gene assignments is listed here.

## Reactions
  L-Aspartate => 4-Phospho-L-aspartate. ATP + L-Aspartate <=> ADP + 4-Phospho-L-aspartate (R00480, EC 2.7.2.4). Catalysed by aspartate kinase: HUR95_06080, dapG (HUR95_11580), HUR95_15400.
  Sulfate => Adenylyl sulfate. ATP + Sulfate <=> Diphosphate + Adenylyl sulfate (R00529, EC 2.7.7.4). Catalysed by sulfate adenylyltransferase: sat (HUR95_00285).
  Pyruvate + L-Aspartate 4-semialdehyde => (2S,4S)-4-Hydroxy-2,3,4,5-tetrahydrodipicolinate. L-Aspartate 4-semialdehyde + Pyruvate <=> (2S,4S)-4-Hydroxy-2,3,4,5-tetrahydrodipicolinate + H2O (R10147, EC 4.3.3.7). Catalysed by 4-hydroxy-tetrahydrodipicolinate synthase: hpaI (HUR95_08535), dapA (HUR95_11575).
  (2S,4S)-4-Hydroxy-2,3,4,5-tetrahydrodipicolinate => 2,3,4,5-Tetrahydrodipicolinate. 2,3,4,5-Tetrahydrodipicolinate + NAD+ + H2O <=> (2S,4S)-4-Hydroxy-2,3,4,5-tetrahydrodipicolinate + NADH + H+ (R04198, EC 1.17.1.8). Catalysed by 4-hydroxy-tetrahydrodipicolinate reductase: dapB (HUR95_10095).
  (2S,4S)-4-Hydroxy-2,3,4,5-tetrahydrodipicolinate => 2,3,4,5-Tetrahydrodipicolinate. 2,3,4,5-Tetrahydrodipicolinate + NADP+ + H2O <=> (2S,4S)-4-Hydroxy-2,3,4,5-tetrahydrodipicolinate + NADPH + H+ (R04199, EC 1.17.1.8). Catalysed by 4-hydroxy-tetrahydrodipicolinate reductase: dapB.

## Other genes on the map
  HUR95_11585: aspartate-semialdehyde dehydrogenase [K00133; EC 1.2.1.11]

Name of this pathway: Monobactam biosynthesis - Caldalkalibacillus thermarum
KEGG pathway cthu00261
Class: Metabolism > Biosynthesis of other secondary metabolites

Monobactams are beta-lactam antibiotics containing a monocyclic beta-lactam nucleus, which is structurally different from penicillin and cephalosporin core structures with another fused ring. This diagram shows biosynthesis of nocardicin A, a naturally occurring monobactam, via the pentapeptide formed by condensation of L-4-hydroxyphenylglycine (L-pHPG), L-arginine and L-serine. Other naturally occurring monobactams are also shown but the biosynthetic pathway is not yet fully characterized. Sulfazecin and other 3-aminomonobactamic acid derivatives are derived from serine or threonine, and tabtoxinine-beta-lactam is a phytotoxin. Aztreonam, a synthetic monobactam originally isolated as SQ 26,180 from Chromobacterium violaceum, is the first clinically used monobactam.
